Type II secretion/Type IV pili in Caldibacillus thermoamylovorans SSBM

Genome GCF_003096215.1 (Bacilli); 9 of 27 orthologous groups present.

- GspE, Type II secretion system/type IV pilus assembly ATPase GspE/PulE/PilB (COG2804): CQJ30_RS12195 (WP_034771006.1, 361 aa), CQJ30_RS13110 (WP_108898375.1, 551 aa)
- GspF, Type II secretion system/type IV pilus membrane platform protein GspF/PulF/PilC (COG1459): CQJ30_RS12200 (WP_161522412.1, 343 aa), CQJ30_RS13100 (WP_108898374.1, 401 aa)
- GspL, Type II secretion system/type IV pilus alignment protein GspL/PulL/PilM (COG4972): CQJ30_RS13090 (WP_108898372.1, 333 aa)
- GspM, Type II secretion system/type IV pilus alignment protein GspM/PulM/PilN (COG3166): CQJ30_RS13085 (WP_108898371.1, 197 aa)
- GspO, Type II secretion system/type IV prepilin peptidase GspO/PulO/PilD (COG1989): CQJ30_RS13075 (WP_108899134.1, 251 aa)
- GspO, Type II secretion system/type IV prepilin peptidase GspO/PulO/PilD (COG2165): CQJ30_RS12210 (WP_108898281.1, 175 aa), CQJ30_RS13095 (WP_108898373.1, 144 aa)
- PulJ, Type II secretion system protein PulJ/XcpW (COG4795): CQJ30_RS13125 (WP_161522424.1, 174 aa)
- PilF, Type IV pilus assembly pilotin PilF, contains TPR repeats (COG3063): CQJ30_RS15340 (WP_152032370.1, 408 aa)
- PilT, Type IV pilus retraction ATPase PilT/PilU (COG2805): CQJ30_RS13105 (WP_095141487.1, 350 aa)
Not found in this genome: EpsS (COG6003), FimT (COG4970), GspC (COG3031), GspD (COG1450), GspN (COG6001), GspS (COG6002), ComE (COG4796), PilO (COG3167), FimV (COG3170), PilA (COG4969), PilE (COG4968), PilJ (COG6004), PilV (COG4967), PilW (COG4966), PilX (COG4726), PilY1 (COG3419), PilX2 (COG6006), PilY2 (COG6005)
